AGORA2 Elusimicrobium minutum Pei191: CoA synthesis
Organism: Elusimicrobium minutum Pei191
6 reactions and 4 genes.

- apoprotein + Coenzyme A => acyl carrier protein + proton + adenosine 3,5-bismonophosphate(4-) in the cytosol. acyl-carrier protein synthase (EC 2.7.8.7), encoded by EMIN_RS06705.
- ATP + (R)-Pantothenate => D-4-Phosphopantothenate + ADP + proton in the cytosol. Pantothenate Kinase (EC 2.7.1.33), encoded by EMIN_RS02030.
- D-4-Phosphopantothenate + ATP + L-cysteine => N-((R)-4-Phosphopantothenoyl)-L-cysteine + AMP + proton + Diphosphate in the cytosol. Phosphopantothenate-Cysteine Ligase (EC 6.3.2.-, 6.3.2.5), no gene assigned.
- N-((R)-4-Phosphopantothenoyl)-L-cysteine + proton => Carbon dioxide + Pantetheine 4-phosphate in the cytosol. Phosphopantothenoylcysteine Decarboxylase (EC 4.1.1.36), no gene assigned.
- ATP + proton + Pantetheine 4-phosphate => Dephospho-CoA + Diphosphate in the cytosol. Phosphopantetheine Adenylyltransferase (Ec 2.7.7.3), encoded by EMIN_RS00540.
- ATP + Dephospho-CoA => ADP + Coenzyme A + proton in the cytosol. Dephospho Coenzyme A Kinase (EC 2.7.1.24), encoded by EMIN_RS02575.

Genes: EMIN_RS06705, EMIN_RS02575, EMIN_RS02030, EMIN_RS00540